Monobactam biosynthesis - Chitinophaga caseinilytica KACC 19118
KEGG pathway cnca00261
Organism: Chitinophaga caseinilytica KACC 19118
The steps and any description are KEGG's general ones. This genome's genes are matched to them by orthology.
Only part of this genome's gene assignments is listed here.
Class: Metabolism > Biosynthesis of other secondary metabolites

Monobactams are beta-lactam antibiotics containing a monocyclic beta-lactam nucleus, which is structurally different from penicillin and cephalosporin core structures with another fused ring. This diagram shows biosynthesis of nocardicin A, a naturally occurring monobactam, via the pentapeptide formed by condensation of L-4-hydroxyphenylglycine (L-pHPG), L-arginine and L-serine. Other naturally occurring monobactams are also shown but the biosynthetic pathway is not yet fully characterized. Sulfazecin and other 3-aminomonobactamic acid derivatives are derived from serine or threonine, and tabtoxinine-beta-lactam is a phytotoxin. Aztreonam, a synthetic monobactam originally isolated as SQ 26,180 from Chromobacterium violaceum, is the first clinically used monobactam.

## Reactions
  L-Aspartate => 4-Phospho-L-aspartate. ATP + L-Aspartate <=> ADP + 4-Phospho-L-aspartate (R00480, EC 2.7.2.4). Catalysed by bifunctional aspartokinase / homoserine dehydrogenase 1: thrA (WJU22_15470).
  Sulfate => Adenylyl sulfate. ATP + Sulfate <=> Diphosphate + Adenylyl sulfate (R00529, EC 2.7.7.4). Catalysed by sulfate adenylyltransferase subunit 2: cysD (WJU22_11625).
  (2S,4S)-4-Hydroxy-2,3,4,5-tetrahydrodipicolinate => 2,3,4,5-Tetrahydrodipicolinate. 2,3,4,5-Tetrahydrodipicolinate + NAD+ + H2O <=> (2S,4S)-4-Hydroxy-2,3,4,5-tetrahydrodipicolinate + NADH + H+ (R04198, EC 1.17.1.8). Catalysed by 4-hydroxy-tetrahydrodipicolinate reductase: dapB (WJU22_11640).
  (2S,4S)-4-Hydroxy-2,3,4,5-tetrahydrodipicolinate => 2,3,4,5-Tetrahydrodipicolinate. 2,3,4,5-Tetrahydrodipicolinate + NADP+ + H2O <=> (2S,4S)-4-Hydroxy-2,3,4,5-tetrahydrodipicolinate + NADPH + H+ (R04199, EC 1.17.1.8). Catalysed by 4-hydroxy-tetrahydrodipicolinate reductase: dapB.
